Pathway: Ascorbate and aldarate metabolism - Rhizobium binxianense
KEGG pathway rbin00053
Organism: Rhizobium binxianense (Prokaryotes > Bacteria > Alphaproteobacteria > Rhizobium)
Projected from a reference pathway through KEGG orthologs, so not all of it need apply to this organism.
Class: Metabolism > Carbohydrate metabolism

UDP-GlcA/GalA biosynthesis, UDP-Glc => UDP-GlcA => UDP-GalA (module M00999, complete in this genome):
(1) UDP-glucose => UDP-glucuronate. UDP-glucose + H2O + 2 NAD+ <=> UDP-glucuronate + 2 NADH + 2 H+ (R00286, EC 1.1.1.22). Catalysed by UDPglucose 6-dehydrogenase: PO860_15430.
(2) UDP-glucuronate <=> UDP-D-galacturonate (R01385, EC 5.1.3.6). Catalysed by UDP-glucuronate 4-epimerase: PO860_02095, PO860_15480.

Further reactions:
- L-Gulonate <=> L-Gulono-1,4-lactone. L-Gulono-1,4-lactone + H2O <=> L-Gulonate (R02933, EC 3.1.1.17). Catalysed by gluconolactonase: PO860_17935.
- L-Ribulose 5-phosphate <=> D-Xylulose 5-phosphate (R05850, EC 5.1.3.4). Catalysed by L-ribulose-5-phosphate 4-epimerase: araD (PO860_12860).
- L-Galactose => L-Galactono-1,4-lactone. L-Galactose + NAD+ <=> L-Galactono-1,4-lactone + NADH + H+ (R07675, EC 1.1.1.122). Catalysed by D-threo-aldose 1-dehydrogenase: PO860_00760, PO860_12990, PO860_13010.
- 5-Dehydro-4-deoxy-D-glucarate <=> 2,5-Dioxopentanoate. 5-Dehydro-4-deoxy-D-glucarate <=> 2,5-Dioxopentanoate + H2O + CO2 (R02279, EC 4.2.1.41). Catalysed by 5-dehydro-4-deoxyglucarate dehydratase: kdgD (PO860_08685).
- L-Arabinonate <=> 2-Dehydro-3-deoxy-L-arabinonate. L-Arabinonate <=> 2-Dehydro-3-deoxy-L-arabinonate + H2O (R02522, EC 4.2.1.25). Catalysed by L-arabonate dehydrase: araD (PO860_15070).

Modules complete in this genome:
- UDP-GlcA/GalA biosynthesis, UDP-Glc => UDP-GlcA => UDP-GalA (M00999)
